EMBL GEMs Streptomyces scabrisporus DSM 41855: Pyrimidine metabolism
Organism: Streptomyces scabrisporus DSM 41855
4 reactions and 3 genes.
The model file names no subsystems; reactions are grouped by the subsystem or pathway that their identifiers have in BiGG, VMH, KEGG or MetaCyc, so a group may be only a fragment of its pathway.

1. DCTP deaminase, EC 3.5.4.13
   CTP + H+ + H2O → Ammonium + UTP  (cytosol)
   Genes: WP_020557430.1

2. ITP:cytidine 5'-phosphotransferase, EC 2.7.1.48
   Cytidine + ITP → CMP + H+ + IDP  (cytosol)
   Genes: WP_020555523.1

3. Thymidylate synthase (FAD dependent), EC 2.1.1.148
   DUMP + H+ + 5,10-Methylenetetrahydrofolate + NADPH → DTMP + NADP+ + 5,6,7,8-Tetrahydrofolate  (cytosol)
   Genes: WP_020553071.1

4. Uridine kinase (ITP:Uridine), EC 2.7.1.48
   ITP + Uridine → H+ + IDP + UMP  (cytosol)
   Genes: WP_020555523.1